UDP-alpha-D-xylose biosynthesis in Pedobacter endophyticus

Class: Nucleotide-sugar biosynthesis. Proteins placed by automatic annotation (unreviewed entries).

Other members. Genes: IZT61_01255 (A0A7S9KZY8), IZT61_17485 (A0A7U3Q6K2)
